Glycolysis in Niveispirillum cyanobacteriorum

Class: Carbohydrate degradation. Proteins placed by automatic annotation (unreviewed entries).

Sub-pathway: D-glyceraldehyde 3-phosphate and glycerone phosphate from D-glucose
Step 2 of 4: glucose-6-phosphate isomerase (EC 5.3.1.9). Genes: pgi (C0V82_05065, A0A2K9NBV9)
  alpha-D-glucose 6-phosphate = beta-D-fructose 6-phosphate [RHEA:11816]
Step 3 of 4: 6-phosphofructokinase (EC 2.7.1.11). Genes: pfkA (C0V82_02400, A0A2K9N802)
  beta-D-fructose 6-phosphate + ATP = beta-D-fructose 1,6-bisphosphate + ADP + H(+) [RHEA:16109]

Sub-pathway: D-glyceraldehyde 3-phosphate from glycerone phosphate
Step 1 of 1: triose-phosphate isomerase (EC 5.3.1.1). Genes: tpiA (C0V82_02605, A0A2K9N8E8), tpiA (C0V82_17500, A0A2K9NGH1)
  D-glyceraldehyde 3-phosphate = dihydroxyacetone phosphate [RHEA:18585]

Sub-pathway: pyruvate from D-glyceraldehyde 3-phosphate
Step 2 of 5: phosphoglycerate kinase (EC 2.7.2.3). Genes: pgk (C0V82_17680, A0A2K9NGJ7)
  (2R)-3-phosphoglycerate + ATP = (2R)-3-phospho-glyceroyl phosphate + ADP [RHEA:14801]
Step 3 of 5: phosphoglycerate mutase (2,3-diphosphoglycerate-dependent) (EC 5.4.2.11); phosphoglycerate mutase (2,3-diphosphoglycerate-independent) (EC 5.4.2.12). Genes: gpmA (C0V82_07025, A0A2K9NFE2)
  (2R)-2-phosphoglycerate = (2R)-3-phosphoglycerate [RHEA:15901]
Step 4 of 5: phosphopyruvate hydratase (EC 4.2.1.11). Genes: eno (C0V82_02630, A0A2K9N844)
  (2R)-2-phosphoglycerate = phosphoenolpyruvate + H2O [RHEA:10164]
Step 5 of 5: pyruvate kinase (EC 2.7.1.40). Genes: pyk (C0V82_23815, A0A2K9NJY6)
  pyruvate + ATP = phosphoenolpyruvate + ADP + H(+) [RHEA:18157]
